Organism: Setaria italica
Source: MapMan bin assignment (PLAZA 5.0)

Genes assigned to this bin (1):
- Seita.9G489900

MapMan bin: RNA processing > organelle machinery > post-transcriptional gene expression regulation > plastidial RNA processing factor (SVR7)
Identifier: 16.11.5.9
Parent bin: RNA processing > organelle machinery > post-transcriptional gene expression regulation
